RNA processing > messenger ribonucleoparticle (mRNP) export > TREX/THO mRNP trafficking complex > mRNA export adaptor activities > UAP56-associated factor (UIEF)
Dioscorea dumetorum, MapMan bin assignment (PLAZA 5.0)

Identifier: 16.10.1.2.2
Parent bin: RNA processing > messenger ribonucleoparticle (mRNP) export > TREX/THO mRNP trafficking complex > mRNA export adaptor activities

Genes assigned to this bin (3):
- DDU613G0165
- DDU753G0012
- DDU752G0004
